MapMan bin: RNA biosynthesis > organellar gene expression machinery > DNA-binding transcriptional regulation > regulatory protein *(mTERF16)
Species: Solanum tuberosum
Database: MapMan bin assignment (Mercator4 v7, UniTato)
Identifier: 14.7.3.7
Parent bin: RNA biosynthesis > organellar gene expression machinery > DNA-binding transcriptional regulation

Genes assigned to this bin (1):
- Soltu.DM.03G037830
